Chromatin organisation > DNA methylation > RNA-directed DNA methylation (RdDM) pathway > non-canonical RdDM pathway
Ceratophyllum demersum, MapMan bin assignment (PLAZA 5.0)

Identifier: 12.5.1.15
Parent bin: Chromatin organisation > DNA methylation > RNA-directed DNA methylation (RdDM) pathway
Child terms with annotated genes: Chromatin organisation > DNA methylation > RNA-directed DNA methylation (RdDM) pathway > non-canonical RdDM pathway > protein factor (NERD) (3)

Chromatin organisation > DNA methylation > RNA-directed DNA methylation (RdDM) pathway > non-canonical RdDM pathway > protein factor (NERD) (3):
- CDE06G0276
- CDE08G0316
- CDE09G1200
